Purine and Pyrimidine Biosynthesis in Novosphingobium lentum NBRC 107847
Subsystem of EMBL GEMs Novosphingobium lentum NBRC 107847, a genome-scale metabolic model of Novosphingobium lentum NBRC 107847. It holds 21 reactions and 20 genes.
The model file names no subsystems; reactions are grouped by the subsystem or pathway that their identifiers have in BiGG, VMH, KEGG or MetaCyc, so a group may be only a fragment of its pathway.

1. Adenylosuccinate synthase, EC 6.3.4.4
   L-Aspartate + GTP + IMP => N6-(1,2-Dicarboxyethyl)-AMP + GDP + 2 H+ + Phosphate  (cytosol)
   Genes: WP_068075648.1

2. Adenylsuccinate lyase, EC 4.3.2.2
   N6-(1,2-Dicarboxyethyl)-AMP <=> AMP + Fumarate  (cytosol)
   Genes: WP_068074214.1

3. Adenylosuccinate lyase, EC 4.3.2.2
   (S)-2-[5-Amino-1-(5-phospho-D-ribosyl)imidazole-4-carboxamido]succinate <=> 5-Amino-1-(5-Phospho-D-ribosyl)imidazole-4-carboxamide + Fumarate  (cytosol)
   Genes: WP_068074214.1

4. Phosphoribosylaminoimidazolecarboxamide formyltransferase, EC 2.1.2.3
   10-Formyltetrahydrofolate + 5-Amino-1-(5-Phospho-D-ribosyl)imidazole-4-carboxamide <=> 5-Formamido-1-(5-phospho-D-ribosyl)imidazole-4-carboxamide + 5,6,7,8-Tetrahydrofolate  (cytosol)
   Genes: WP_068070778.1

5. IMP cyclohydrolase, EC 3.5.4.10
   H2O + IMP <=> 5-Formamido-1-(5-phospho-D-ribosyl)imidazole-4-carboxamide  (cytosol)
   Genes: WP_068070778.1

6. Phosphoribosylglycinamide formyltransferase, EC 2.1.2.2
   10-Formyltetrahydrofolate + N1-(5-Phospho-D-ribosyl)glycinamide <=> N2-Formyl-N1-(5-phospho-D-ribosyl)glycinamide + H+ + 5,6,7,8-Tetrahydrofolate  (cytosol)
   Genes: WP_068074584.1

7. Phosphoribosylformylglycinamidine synthase, EC 6.3.5.3
   ATP + N2-Formyl-N1-(5-phospho-D-ribosyl)glycinamide + L-Glutamine + H2O => ADP + 2-(Formamido)-N1-(5-phospho-D-ribosyl)acetamidine + L-Glutamate + H+ + Phosphate  (cytosol)
   Genes: WP_068077609.1

8. Phosphoribosylaminoimidazole synthase, EC 6.3.3.1
   ATP + 2-(Formamido)-N1-(5-phospho-D-ribosyl)acetamidine => ADP + 5-amino-1-(5-phospho-D-ribosyl)imidazole + 2 H+ + Phosphate  (cytosol)
   Genes: WP_068074587.1

9. Aspartate carbamoyltransferase, EC 2.1.3.2
   L-Aspartate + Carbamoyl phosphate => N-Carbamoyl-L-aspartate + H+ + Phosphate  (cytosol)
   Genes: WP_068076234.1 or WP_068078284.1

10. Dihydroorotase, EC 3.5.2.3
   (S)-Dihydroorotate + H2O <=> N-Carbamoyl-L-aspartate + H+  (cytosol)
   Genes: WP_068075512.1 or WP_068076235.1 or WP_068078284.1

11. CTP synthase (glutamine), EC 6.3.4.2
   ATP + L-Glutamine + H2O + UTP => ADP + CTP + L-Glutamate + 2 H+ + Phosphate  (cytosol)
   Genes: WP_068075845.1

12. Dihydoorotic acid dehydrogenase (quinone8)
   (S)-Dihydroorotate + Ubiquinone-8 => Orotate + Ubiquinol-8  (cytosol)
   Genes: WP_068073082.1

13. Orotate phosphoribosyltransferase, EC 2.4.2.10
   Orotidine 5'-phosphate + Diphosphate <=> Orotate + 5-Phospho-alpha-D-ribose 1-diphosphate  (cytosol)
   Genes: WP_068075577.1

14. Glutamine phosphoribosyldiphosphate amidotransferase, EC 2.4.2.14
   L-Glutamine + H2O + 5-Phospho-alpha-D-ribose 1-diphosphate => L-Glutamate + Diphosphate + 5-Phospho-beta-D-ribosylamine  (cytosol)
   Genes: WP_068076349.1

15. Phosphoribosylglycinamide synthase, EC 6.3.4.13
   ATP + Glycine + 5-Phospho-beta-D-ribosylamine <=> ADP + N1-(5-Phospho-D-ribosyl)glycinamide + H+ + Phosphate  (cytosol)
   Genes: WP_068070686.1 or WP_068074587.1

16. Dihydroorotic acid (menaquinone-8)
   (S)-Dihydroorotate + Menaquinone 8 => Menaquinol 8 + Orotate  (cytosol)
   Genes: WP_068073082.1

17. IMP dehydrogenase, EC 1.1.1.205
   H2O + IMP + NAD+ => H+ + NADH + Xanthosine 5'-phosphate  (cytosol)
   Genes: WP_068076337.1

18. GMP synthase, EC 6.3.5.2
   ATP + Ammonium + Xanthosine 5'-phosphate => AMP + GMP + 2 H+ + Diphosphate  (cytosol)
   Genes: WP_068076596.1 or WP_068077330.1

19. GMP synthase, EC 6.3.5.2
   ATP + L-Glutamine + H2O + Xanthosine 5'-phosphate => AMP + L-Glutamate + GMP + 2 H+ + Diphosphate  (cytosol)
   Genes: WP_068076596.1 or WP_068077330.1

20. Orotidine-5'-phosphate decarboxylase, EC 4.1.1.23
   H+ + Orotidine 5'-phosphate => CO2 + UMP  (cytosol)
   Genes: WP_068074210.1

21. Phosphoribosylaminoimidazolesuccinocarboxamide synthase, EC 6.3.2.6
   5-amino-1-(5-phospho-D-ribosyl)imidazole-4-carboxylate + L-Aspartate + ATP => (S)-2-[5-Amino-1-(5-phospho-D-ribosyl)imidazole-4-carboxamido]succinate + ADP + H+ + Phosphate  (cytosol)
   Genes: WP_068074945.1

Genes: WP_068074214.1, WP_068075648.1, WP_068070778.1, WP_068076234.1, WP_068078284.1, WP_068075845.1, WP_068073082.1, WP_068075512.1, WP_068076235.1, WP_068074584.1, WP_068076349.1, WP_068076596.1, WP_068077330.1, WP_068076337.1, WP_068074210.1, WP_068075577.1, WP_068070686.1, WP_068074587.1, WP_068074945.1, WP_068077609.1